Organism: Amborella trichopoda
Source: MapMan bin assignment (PLAZA 5.0)

Genes assigned to this bin (2):
- ATR0691G225
- ATR0824G184

MapMan bin: RNA processing > RNA 3'-end processing > mRNA polyadenylation > Cleavage Factor I (CF-Im) complex > component CPFS6/CFIm68
Identifier: 16.3.1.4.2
Parent bin: RNA processing > RNA 3'-end processing > mRNA polyadenylation > Cleavage Factor I (CF-Im) complex
